Organism: Crinalium epipsammum PCC 9333. Proteins placed by automatic annotation (unreviewed entries).

Sub-pathway: L-valine from pyruvate
Step 1 of 4: acetolactate synthase (EC 2.2.1.6). Genes: Cri9333_0191 (K9VUE3), Cri9333_4237 (K9W4B4)
  2 pyruvate + H(+) = (2S)-2-acetolactate + CO2 [RHEA:25249]
Step 2 of 4: ketol-acid reductoisomerase (NADP(+)) (EC 1.1.1.86); ketol-acid reductoisomerase [NAD(P)(+)] (EC 1.1.1.383). Genes: ilvC (Cri9333_3281, K9W2Y8)
  (2R)-2,3-dihydroxy-3-methylbutanoate + NADP(+) = (2S)-2-acetolactate + NADPH + H(+) [RHEA:22068]
  (2R,3R)-2,3-dihydroxy-3-methylpentanoate + NADP(+) = (S)-2-ethyl-2-hydroxy-3-oxobutanoate + NADPH + H(+) [RHEA:13493]
Step 3 of 4: dihydroxy-acid dehydratase (EC 4.2.1.9). Genes: ilvD (Cri9333_1348, K9VXG5)
  (2R)-2,3-dihydroxy-3-methylbutanoate = 3-methyl-2-oxobutanoate + H2O [RHEA:24809]
  (2R,3R)-2,3-dihydroxy-3-methylpentanoate = (S)-3-methyl-2-oxopentanoate + H2O [RHEA:27694]

Pathway: L-valine biosynthesis (amino-acid biosynthesis) in Crinalium epipsammum PCC 9333.
